Thiamine biosynthesis in Streptobacillus moniliformis DSM 12112

Genome GCF_000024565.1 (Fusobacteriota); 2 of 11 orthologous groups present.

- ThiI, Adenylyl- and sulfurtransferase ThiI (COG0301; EC 2.8.1.4): SMON_RS04170 (WP_012858838.1, 394 aa)
- ThiN, Thiamine pyrophosphokinase (COG1564; EC 2.7.6.2): SMON_RS06380 (WP_012859252.1, 222 aa)
Not found in this genome: ThiC (COG0422), ThiD (COG0351), ThiS (COG2104), ThiE (COG0352), ThiG (COG2022), ThiH (COG1060), ThiL (COG0611), ThiM (COG2145), ThiR (COG1992)
